FoF1-type ATP synthase in Streptococcus thermophilus JIM 8232

Genome GCF_000253395.1 (Bacilli); 8 of 12 orthologous groups present.

- AtpA, FoF1-type ATP synthase, alpha subunit (COG0056; EC 7.1.2.2): STH8232_RS02625 (WP_014621239.1, 501 aa)
  ATP + H2O + 4 H(+)(in) = ADP + phosphate + 5 H(+)(out)
- AtpD, FoF1-type ATP synthase, beta subunit (COG0055; EC 7.1.2.2): STH8232_RS02635 (WP_011226937.1, 468 aa)
  ATP + H2O + 4 H(+)(in) = ADP + phosphate + 5 H(+)(out)
- AtpG, FoF1-type ATP synthase, gamma subunit (COG0224; EC 7.1.2.2): STH8232_RS02630 (WP_002949964.1, 292 aa)
  ATP + H2O + 4 H(+)(in) = ADP + phosphate + 5 H(+)(out)
- AtpH, FoF1-type ATP synthase, delta subunit (COG0712; EC 7.1.2.2): STH8232_RS02620 (WP_014621238.1, 178 aa)
  ATP + H2O + 4 H(+)(in) = ADP + phosphate + 5 H(+)(out)
- AtpC, FoF1-type ATP synthase, epsilon subunit (COG0355; EC 7.1.2.2): STH8232_RS02640 (WP_014621240.1, 148 aa)
  ATP + H2O + 4 H(+)(in) = ADP + phosphate + 5 H(+)(out)
- AtpB, FoF1-type ATP synthase, membrane subunit a (COG0356; EC 7.1.2.2): STH8232_RS02610 (WP_011680837.1, 235 aa)
  ATP + H2O + 4 H(+)(in) = ADP + phosphate + 5 H(+)(out)
- AtpF, FoF1-type ATP synthase, membrane subunit b or b' (COG0711; EC 7.1.2.2): STH8232_RS02615 (WP_014621237.1, 165 aa)
  ATP + H2O + 4 H(+)(in) = ADP + phosphate + 5 H(+)(out)
- AtpE, FoF1-type ATP synthase, membrane subunit c/Archaeal/vacuolar-type H+-ATPase, subunit K (COG0636; EC 7.1.2.2): STH8232_RS02605 (WP_004229660.1, 65 aa)
  ATP + H2O + 4 H(+)(in) = ADP + phosphate + 5 H(+)(out)
Not found in this genome: AtpI (COG3312), AtpZ (COG5336), Atp1 (COG5756), AtpR (COG5757)
